Organism: Enterobius vermicularis. Proteins placed by automatic annotation (unreviewed entries).

Sub-pathway: S-adenosylmethioninamine from S-adenosyl-L-methionine
Step 1 of 1: adenosylmethionine decarboxylase (EC 4.1.1.50). Genes: EVEC_LOCUS4173 (A0A0N4V352)
  S-adenosyl-L-methionine + H(+) = S-adenosyl 3-(methylsulfanyl)propylamine + CO2 [RHEA:15981]

Pathway: S-adenosylmethioninamine biosynthesis (amine and polyamine biosynthesis) in Enterobius vermicularis.
